Clusters of the STRING functional association network
Organism: Mesocricetus auratus

Equilibrioception: Ush1c, Myo7a, Ush1g, Cdh23, Pcdh15
TMC domain, and Lipoma HMGIC fusion partner-like protein: Tmc2, Cib3, Tmc1, Cib2, Lhfpl5
Vitamin D binding, and Parvalbumin: Irgc1, Sdf4, Calb1, S100g, Pvalb
Mixed, incl. Signaling by ROBO receptors, and Netrin-activated signaling pathway: Robo2, Ntm, Slit1, Dscam, Ntn4, Robo4, 4931406B18Rik, LOC101830678, Dcc, Robo1, LOC101836187, Lsamp, Slit2, Unc5b, Negr1, Dscaml1, Unc5a, ENSMAUP00000013170, Opcml, Unc5c, Lrrc3b, Iglon5, LOC101832718, ENSMAUP00000018721, ENSMAUP00000019064, Slitrk4, Sdk1, Flrt2, Ntn3, Mamdc4, Trim9, Lrtm2, Slit3, Draxin, Igdcc4, Ntn5, Unc5d
Signaling by ROBO receptors, and Sialic acid binding: Robo2, Slit1, Robo4, 4931406B18Rik, LOC101830678, Robo1, LOC101836187, Lsamp, Slit2, Negr1, ENSMAUP00000013170, Lrrc3b, Iglon5, ENSMAUP00000018721, ENSMAUP00000019064, Sdk1, Mamdc4, Lrtm2, Slit3
Regulation of negative chemotaxis, and Roundabout binding: Robo2, Slit1, Robo4, LOC101830678, Robo1, Slit2, ENSMAUP00000013170, Lrrc3b, Sdk1, Lrtm2, Slit3
Regulation of negative chemotaxis, and Dorsal/ventral axon guidance: Robo2, Slit1, LOC101830678, Robo1, Slit2, ENSMAUP00000013170
Sialic acid binding: 4931406B18Rik, LOC101836187, Lsamp, Negr1, Iglon5
Netrin-activated signaling pathway, and Netrin C-terminal Domain: Dscam, Ntn4, Dcc, Unc5b, Dscaml1, Unc5a, Unc5c, Flrt2, Ntn3, Draxin, Igdcc4, Ntn5, Unc5d
Netrin receptor activity, and Netrin C-terminal Domain: Ntn4, Dcc, Unc5b, Unc5a, Unc5c, Ntn3
Basigin-like, and Hippocampal neuron apoptotic process: Dscam, Dscaml1, Draxin, Igdcc4, Ntn5
Mixed, incl. Olfactomedin-like domains, and Teneurin Intracellular Region: Adgrl2, Adgrf1, Adgrl1, Olfm5, Tenm1, Lrrn1, Unc5cl, Lrig1, Olfml2b, Flrt3, Lrrc3c, Podnl1, Adgrg3, Lrig3, Olfm4, Adgra2, Lrrc10, Olfml2a, Islr, Adgrf4, Tenm2, Adgrg5, LOC106022785, Eva1c, Adgrl3, Tenm4, Lrrtm3
GAIN domain superfamily, and Teneurin Intracellular Region: Adgrl2, Adgrf1, Adgrl1, Tenm1, Unc5cl, Flrt3, Lrrc3c, Podnl1, Adgrg3, Adgra2, Lrrc10, Adgrf4, Tenm2, Adgrg5, LOC106022785, Eva1c, Adgrl3, Tenm4, Lrrtm3
Teneurin Intracellular Region, and Galactose binding lectin domain: Adgrl2, Adgrl1, Tenm1, Unc5cl, Flrt3, Lrrc3c, Tenm2, LOC106022785, Eva1c, Adgrl3, Tenm4, Lrrtm3
Teneurin Intracellular Region, and GPCR, family 2, latrophilin: Adgrl2, Tenm1, LOC106022785, Adgrl3, Tenm4
Keratan sulfate biosynthesis, and Small leucine-rich proteoglycan, class I, decorin/asporin/byglycan: Olfml3, Chst3, Fmod, Ogn, Omd, LOC101826527, Aspn, Bgn, Prelp, B3gnt7, Kera
Small leucine-rich proteoglycan, class I, decorin/asporin/byglycan, and Keratan sulfate degradation: Fmod, Ogn, Omd, Aspn, Bgn, Prelp
Regulation of commissural axon pathfinding by SLIT and ROBO, and Regulation of thrombin-activated receptor signaling pathway: Uhmk1, Nell2, Stmn1, Robo3, Nell1
Mixed, incl. Receptor-type tyrosine-protein phosphatases, and Protein tyrosine phosphatase, catalytic domain: Slitrk2, Ptprd, Frmpd2, Mpig6b, Ptprk, Ptpn13, Il1rapl1, Ptpn20, ENSMAUP00000001986, Fndc3b, Zmat3, Ptprf, Ptprs, Ppfia4, Slitrk1, Lrrc24, Ptpre, Ppfibp2-2, Lrrc4b, ENSMAUP00000005829, Lrrc4c, ENSMAUP00000006248, Ptprt, Ptpn14, Lrfn2, Il1rapl2, Kazn, Ntng1, ENSMAUP00000008749, Amigo2, CUNH5orf63, Lrfn5, ENSMAUP00000012257, Ptprm, Slc43a3, Plekha2, Ptpn21, Cep85l, Lrfn4, Ptpru, Wwc1, Vasn, Ppm1m, Ppfia1, Ppfia3, Ppfibp1, Ntng2, Prtg, Lrfn1, Lrrc4, Ptpra
Mixed, incl. Receptor-type tyrosine-protein phosphatases, and Protein tyrosine phosphatase, catalytic domain: Slitrk2, Ptprd, Frmpd2, Mpig6b, Ptprk, Ptpn13, Il1rapl1, Ptpn20, ENSMAUP00000001986, Zmat3, Ptprf, Ptprs, Ppfia4, Slitrk1, Lrrc24, Ptpre, Ppfibp2-2, Lrrc4b, ENSMAUP00000005829, Lrrc4c, ENSMAUP00000006248, Ptprt, Ptpn14, Lrfn2, Il1rapl2, Kazn, Ntng1, ENSMAUP00000008749, Amigo2, Lrfn5, ENSMAUP00000012257, Ptprm, Plekha2, Ptpn21, Lrfn4, Wwc1, Vasn, Ppfia1, Ppfia3, Ppfibp1, Ntng2, Prtg, Lrfn1, Lrrc4, Ptpra
Receptor-type tyrosine-protein phosphatases, and Transmembrane receptor protein phosphatase activity: Slitrk2, Ptprd, Ptprk, Il1rapl1, ENSMAUP00000001986, Ptprf, Ptprs, Ppfia4, Slitrk1, Lrrc24, Ptpre, Ppfibp2-2, Lrrc4b, ENSMAUP00000005829, Lrrc4c, Ptprt, Lrfn2, Il1rapl2, Kazn, Ntng1, ENSMAUP00000008749, Amigo2, Lrfn5, ENSMAUP00000012257, Ptprm, Lrfn4, Vasn, Ppfia1, Ppfia3, Ppfibp1, Ntng2, Prtg, Lrfn1, Lrrc4, Ptpra
Receptor-type tyrosine-protein phosphatases, and Receptor tyrosine-protein phosphatase, alpha/epsilon-type: Slitrk2, Ptprd, Il1rapl1, Ptprs, Slitrk1, Ptpre, Lrrc4b, Lrrc4c, Il1rapl2, Ntng1, Amigo2, Lrfn5, Vasn, Ntng2, Lrrc4, Ptpra
Receptor-type tyrosine-protein phosphatases: Slitrk2, Ptprd, Il1rapl1, Ptprs, Slitrk1, Il1rapl2
Anchored component of presynaptic active zone membrane, and BspA type Leucine rich repeat region: Lrrc4c, Ntng1, Amigo2, Ntng2, Lrrc4
LAR-interacting protein, Liprin, and Transmembrane receptor protein phosphatase activity: Ptprk, Ptprf, Ppfia4, Ppfibp2-2, ENSMAUP00000005829, Ptprt, Kazn, ENSMAUP00000008749, ENSMAUP00000012257, Ppfia1, Ppfia3, Ppfibp1
LAR-interacting protein, Liprin, and Chondroitin sulfate proteoglycan binding: Ptprf, ENSMAUP00000012257, Ppfia1, Ppfia3, Ppfibp1
Mixed, incl. PTPN14/21, FERM domain C-lobe, and FERM N-terminal domain: Ptpn13, ENSMAUP00000006248, Ptpn14, Plekha2, Ptpn21, Wwc1
Mixed, incl. Sox 17/18 central domain, and PTPRJ, transmembrane domain: Adgrf5, Ushbp1, Ccm2l, Emcn, Pecam1, Rasip1, Sox18, Cdh5, Mmrn2, Ptprb
Mixed, incl. Sox 17/18 central domain, and Rasip1/Radil, cargo-binding domain: Ushbp1, Ccm2l, Rasip1, Sox18, Mmrn2
Mixed, incl. PTPRJ, transmembrane domain, and Monocyte extravasation: Adgrf5, Emcn, Pecam1, Cdh5, Ptprb
Neurexins and neuroligins, and Carboxylesterase family: Ces5a, Dlg3, Epb41l2, Nrxn3-2, Nlgn3, Epb41l1, Nlgn1, ENSMAUP00000007344, LOC106022052, LOC101837276, Epb41l3, Mdga1, Dlg2, Slitrk3, Nrxn3, LOC101837070, LOC101841093, Dlgap4, Ces3, Ces2e, Dlgap3, Epb41l5, ENSMAUP00000017921, Nrxn2, Dlgap2, Shank3, ENSMAUP00000020668, Lrrtm2, LOC101844888, Dlgap1, Shank1, Ankrd33, Dlg4, Shank2, Mpp2, Nlgn2, Kiaa1614
Neurexins and neuroligins, and Carboxylesterase family: Ces5a, Dlg3, Nrxn3-2, Nlgn3, Nlgn1, ENSMAUP00000007344, LOC106022052, LOC101837276, Mdga1, Dlg2, Slitrk3, Nrxn3, LOC101837070, LOC101841093, Dlgap4, Ces3, Ces2e, Dlgap3, ENSMAUP00000017921, Nrxn2, Dlgap2, Shank3, ENSMAUP00000020668, Lrrtm2, Dlgap1, Shank1, Ankrd33, Dlg4, Shank2, Mpp2, Nlgn2
Neurexins and neuroligins, and Carboxylesterase family: Ces5a, Dlg3, Nrxn3-2, Nlgn3, Nlgn1, ENSMAUP00000007344, LOC106022052, LOC101837276, Mdga1, Dlg2, Nrxn3, LOC101837070, Dlgap4, Dlgap3, ENSMAUP00000017921, Nrxn2, Dlgap2, Shank3, ENSMAUP00000020668, Lrrtm2, Dlgap1, Shank1, Dlg4, Shank2, Mpp2, Nlgn2
Neurexins and neuroligins: Dlg3, Nrxn3-2, Nlgn3, Nlgn1, ENSMAUP00000007344, LOC106022052, LOC101837276, Dlg2, Nrxn3, Dlgap4, Dlgap3, ENSMAUP00000017921, Nrxn2, Dlgap2, Shank3, Lrrtm2, Dlgap1, Shank1, Dlg4, Shank2, Mpp2
Structural constituent of postsynaptic density, and Guanylate-kinase-associated protein (GKAP) protein: Dlg3, Nrxn3-2, Nlgn3, Nlgn1, Dlg2, Nrxn3, Dlgap4, Dlgap3, Nrxn2, Dlgap2, Shank3, Dlgap1, Shank1, Dlg4, Shank2
Structural constituent of postsynaptic density, and Guanylate-kinase-associated protein (GKAP) protein: Dlg3, Dlg2, Dlgap4, Dlgap3, Dlgap2, Shank3, Dlgap1, Shank1, Dlg4, Shank2
N-terminal or F0 domain of Talin-head FERM, and Guanylate-kinase-associated protein (GKAP) protein: Dlgap3, Dlgap2, Shank3, Shank1, Shank2
Postsynaptic membrane assembly: Nrxn3-2, Nlgn3, Nlgn1, Nrxn3, Nrxn2
Mixed, incl. Protein-containing complex assembly involved in synapse maturation, and Syndecan/Neurexin domain: ENSMAUP00000007344, LOC106022052, LOC101837276, ENSMAUP00000017921, Lrrtm2
SAB domain, and FERM N-terminal domain: Epb41l2, Epb41l1, Epb41l3, Epb41l5, Kiaa1614
